A KEGG organism pathway
Organism: Tenacibaculum polynesiense (Prokaryotes > Bacteria > Bacteroidota > Tenacibaculum)
Projected from a reference pathway through KEGG orthologs, so not all of it need apply to this organism.
Only part of this genome's gene assignments is listed here.

## Reactions
3-Oxo-OPC8-CoA => OPC6-CoA. OPC6-CoA + Acetyl-CoA <=> CoA + 3-Oxo-OPC8-CoA (R07891, EC 2.3.1.16). Catalysed by acetyl-CoA acyltransferase: fadA (T19A14A_2995).
3-Oxo-OPC6-CoA => OPC4-CoA. OPC4-CoA + Acetyl-CoA <=> CoA + 3-Oxo-OPC6-CoA (R07895, EC 2.3.1.16). Catalysed by acetyl-CoA acyltransferase: fadA.
3-Oxo-OPC4-CoA => (+)-7-Isojasmonic acid CoA. (+)-7-Isojasmonic acid CoA + Acetyl-CoA <=> CoA + 3-Oxo-OPC4-CoA (R07899, EC 2.3.1.16). Catalysed by acetyl-CoA acyltransferase: fadA.

Name of this pathway: alpha-Linolenic acid metabolism - Tenacibaculum polynesiense
KEGG pathway tpoy00592
Class: Metabolism > Lipid metabolism
